Organism: Elstera cyanobacteriorum. Proteins placed by automatic annotation (unreviewed entries).

Sub-pathway: 2-hydroxy-3-oxobutyl phosphate from D-ribulose 5-phosphate
Step 1 of 1: 3,4-dihydroxy-2-butanone-4-phosphate synthase (EC 4.1.99.12). Genes: ribB (CHR90_11375, A0A255XQY6)
  D-ribulose 5-phosphate = (2S)-2-hydroxy-3-oxobutyl phosphate + formate + H(+) [RHEA:18457]

Sub-pathway: 5-amino-6-(D-ribitylamino)uracil from GTP
Step 1 of 4: GTP cyclohydrolase II (EC 3.5.4.25). Genes: ribA (CHR90_10565, A0A255XPR9)
  GTP + 4 H2O = 2,5-diamino-6-hydroxy-4-(5-phosphoribosylamino)-pyrimidine + formate + 2 phosphate + 3 H(+) [RHEA:23704]
Step 2 of 4: diaminohydroxyphosphoribosylaminopyrimidine deaminase (EC 3.5.4.26); 5-amino-6-(5-phosphoribosylamino)uracil reductase (EC 1.1.1.193). Genes: ribD (CHR90_11385, A0A255XPT0)
  2,5-diamino-6-hydroxy-4-(5-phosphoribosylamino)-pyrimidine + H2O + H(+) = 5-amino-6-(5-phospho-D-ribosylamino)uracil + NH4(+) [RHEA:21868]
  5-amino-6-(5-phospho-D-ribitylamino)uracil + NADP(+) = 5-amino-6-(5-phospho-D-ribosylamino)uracil + NADPH + H(+) [RHEA:17845]

Sub-pathway: riboflavin from 2-hydroxy-3-oxobutyl phosphate and 5-amino-6-(D-ribitylamino)uracil
Step 1 of 2: 6,7-dimethyl-8-ribityllumazine synthase (EC 2.5.1.78). Genes: ribH (CHR90_11370, A0A255XR62)
  (2S)-2-hydroxy-3-oxobutyl phosphate + 5-amino-6-(D-ribitylamino)uracil = 6,7-dimethyl-8-(1-D-ribityl)lumazine + phosphate + 2 H2O + H(+) [RHEA:26152]

Pathway: riboflavin biosynthesis (cofactor biosynthesis) in Elstera cyanobacteriorum.
